L-methionine biosynthesis via de novo pathway in Petrotoga halophila DSM 16923

Class: Amino-acid biosynthesis. Proteins placed by automatic annotation (unreviewed entries).

Sub-pathway: L-homoserine from L-aspartate
Step 1 of 3: aspartate kinase (EC 2.7.2.4). Genes: AA81_08830 (A0A2S5EGJ4)
  L-aspartate + ATP = 4-phospho-L-aspartate + ADP [RHEA:23776]
Step 3 of 3: homoserine dehydrogenase (EC 1.1.1.3). Genes: AA81_07795 (A0A2S5EGW0)
  L-homoserine + NADP(+) = L-aspartate 4-semialdehyde + NADPH + H(+) [RHEA:15761]

Sub-pathway: L-methionine from L-homocysteine (MetH route)
Step 1 of 1: methionine synthase (EC 2.1.1.13). Genes: AA81_11200 (A0A2S5EC98)
  (6S)-5-methyl-5,6,7,8-tetrahydrofolate + L-homocysteine = (6S)-5,6,7,8-tetrahydrofolate + L-methionine [RHEA:11172]

Sub-pathway: O-acetyl-L-homoserine from L-homoserine
Step 1 of 1: homoserine O-acetyltransferase (EC 2.3.1.31). Genes: metAA (AA81_04900, A0A2S5EIC5)
  L-homoserine + acetyl-CoA = O-acetyl-L-homoserine + CoA [RHEA:13701]
